Phenylalanine metabolism - Amycolatopsis japonica
KEGG pathway aja00360
Organism: Amycolatopsis japonica (Prokaryotes > Bacteria > Actinomycetota > Amycolatopsis)
Projected from a reference pathway through KEGG orthologs, so not all of it need apply to this organism.
Class: Metabolism > Amino acid metabolism

Phenylacetate degradation, phenylaxetate => acetyl-CoA/succinyl-CoA (module M00878, partly present)
Step 1: Phenylacetic acid => Phenylacetyl-CoA. ATP + Phenylacetic acid + CoA <=> AMP + Diphosphate + Phenylacetyl-CoA (R02539, EC 6.2.1.30). Catalysed by phenylacetate-CoA ligase: paaK (AJAP_31255).
Step 2: Phenylacetyl-CoA => 2-(1,2-Epoxy-1,2-dihydrophenyl)acetyl-CoA. Phenylacetyl-CoA + Oxygen + NADPH + H+ <=> 2-(1,2-Epoxy-1,2-dihydrophenyl)acetyl-CoA + H2O + NADP+ (R09838, EC 1.14.13.149). Catalysed by ring-1,2-phenylacetyl-CoA epoxidase subunit PaaA: paaA (AJAP_31240); ring-1,2-phenylacetyl-CoA epoxidase subunit PaaB: AJAP_31235; ring-1,2-phenylacetyl-CoA epoxidase subunit PaaC: paaC (AJAP_31230); ring-1,2-phenylacetyl-CoA epoxidase subunit PaaD: AJAP_31225; ring-1,2-phenylacetyl-CoA epoxidase subunit PaaE: paaE (AJAP_31220).
Step 3: 2-(1,2-Epoxy-1,2-dihydrophenyl)acetyl-CoA <=> 2-Oxepin-2(3H)-ylideneacetyl-CoA (R09837, EC 5.3.3.18). Catalysed by 2-(1,2-epoxy-1,2-dihydrophenyl)acetyl-CoA isomerase: AJAP_03130, AJAP_24390, AJAP_28575, AJAP_34365.
Step 4: 2-Oxepin-2(3H)-ylideneacetyl-CoA => 3-Oxo-5,6-dehydrosuberyl-CoA semialdehyde. 2-Oxepin-2(3H)-ylideneacetyl-CoA + H2O <=> 3-Oxo-5,6-dehydrosuberyl-CoA semialdehyde (R09836, EC 3.3.2.12). Catalysed by oxepin-CoA hydrolase / 3-oxo-5,6-dehydrosuberyl-CoA semialdehyde dehydrogenase: paaZ (AJAP_31245).
Step 5: 3-Oxo-5,6-dehydrosuberyl-CoA semialdehyde => 3-Oxo-5,6-dehydrosuberyl-CoA. 3-Oxo-5,6-dehydrosuberyl-CoA semialdehyde + NADP+ + H2O <=> 3-Oxo-5,6-dehydrosuberyl-CoA + NADPH + H+ (R09820, EC 1.2.1.91). Catalysed by oxepin-CoA hydrolase / 3-oxo-5,6-dehydrosuberyl-CoA semialdehyde dehydrogenase: paaZ.
Step 6: 3-Oxo-5,6-dehydrosuberyl-CoA => 5-Carboxy-2-pentenoyl-CoA. 3-Oxo-5,6-dehydrosuberyl-CoA + CoA <=> 5-Carboxy-2-pentenoyl-CoA + Acetyl-CoA (R09839, EC 2.3.1.223). Catalysed by 2-(1,2-epoxy-1,2-dihydrophenyl)acetyl-CoA isomerase: AJAP_03130, AJAP_24390, AJAP_28575, AJAP_34365.
Step 7: 5-Carboxy-2-pentenoyl-CoA => (3S)-3-Hydroxyadipyl-CoA. 5-Carboxy-2-pentenoyl-CoA + H2O <=> (3S)-3-Hydroxyadipyl-CoA (R06942, EC 4.2.1.17). Catalysed by enoyl-CoA hydratase: AJAP_07805, AJAP_36900.
Step 8: (3S)-3-Hydroxyadipyl-CoA => 3-Oxoadipyl-CoA. (3S)-3-Hydroxyadipyl-CoA + NAD+ <=> 3-Oxoadipyl-CoA + NADH + H+ (R06941, EC 1.1.1.157). Catalysed by 3-hydroxybutyryl-CoA dehydrogenase: AJAP_06335, AJAP_40160, fadB2 (AJAP_40540).
Step 9: 3-Oxoadipyl-CoA => Succinyl-CoA. Reaction R00829. No gene is listed for this step.

Further reactions
- trans-Cinnamate => cis-3-(3-Carboxyethenyl)-3,5-cyclohexadiene-1,2-diol. trans-Cinnamate + Oxygen + NADH + H+ <=> cis-3-(3-Carboxyethenyl)-3,5-cyclohexadiene-1,2-diol + NAD+ (R06783, EC 1.14.12.19). Catalysed by 3-phenylpropionate/trans-cinnamate dioxygenase ferredoxin reductase component: AJAP_09195, andAa (AJAP_22905), thcD (AJAP_37605); 3-phenylpropionate/trans-cinnamate dioxygenase ferredoxin component: AJAP_05080.
- 2-Hydroxy-2,4-pentadienoate => 4-Hydroxy-2-oxopentanoate. 2-Hydroxy-2,4-pentadienoate + H2O <=> 4-Hydroxy-2-oxopentanoate (R02601, EC 4.2.1.80). Catalysed by 2-keto-4-pentenoate hydratase: AJAP_01980.
- 4-Hydroxy-2-oxopentanoate => Acetaldehyde. Acetaldehyde + Pyruvate <=> 4-Hydroxy-2-oxopentanoate (R00750, EC 4.1.3.39). Catalysed by 4-hydroxy 2-oxovalerate aldolase: AJAP_20715.
- Acetaldehyde <=> Acetyl-CoA. Acetaldehyde + CoA + NAD+ <=> Acetyl-CoA + NADH + H+ (R00228, EC 1.2.1.10). Catalysed by acetaldehyde dehydrogenase: hpdG (AJAP_20720).
- Phenylpropanoate => cis-3-(Carboxy-ethyl)-3,5-cyclo-hexadiene-1,2-diol. Phenylpropanoate + Oxygen + NADH + H+ <=> cis-3-(Carboxy-ethyl)-3,5-cyclo-hexadiene-1,2-diol + NAD+ (R06782, EC 1.14.12.19). Catalysed by 3-phenylpropionate/trans-cinnamate dioxygenase ferredoxin reductase component: AJAP_09195, andAa, thcD; 3-phenylpropionate/trans-cinnamate dioxygenase ferredoxin component: AJAP_05080.
- Phenylacetyl-CoA => Phenylacetic acid. Phenylacetyl-CoA + H2O <=> Phenylacetic acid + CoA (R09840, EC 3.1.2.-). Catalysed by acyl-CoA thioesterase: AJAP_31250.
- Phenylpyruvate <=> L-Phenylalanine. L-Phenylalanine + 2-Oxoglutarate <=> Phenylpyruvate + L-Glutamate (R00694, EC 2.6.1.1, 2.6.1.9). Catalysed by aspartate aminotransferase: aspC (AJAP_36540); histidinol-phosphate aminotransferase: pat (AJAP_01525), hisC (AJAP_11125), AJAP_31065.
- D-Phenylalanine => Phenylpyruvate. D-Phenylalanine + H2O + Quinone <=> Phenylpyruvate + Ammonia + Hydroquinone (R01374, EC 1.4.5.1). Catalysed by D-amino-acid dehydrogenase: AJAP_18870.
- Phenylpyruvate => 2-Hydroxyphenylacetate. Phenylpyruvate + Oxygen <=> 2-Hydroxyphenylacetate + CO2 (R01372, EC 1.13.11.27). Catalysed by 4-hydroxyphenylpyruvate dioxygenase: hpd (AJAP_04510).
- 2-Phenylacetamide => Phenylacetic acid. 2-Phenylacetamide + H2O <=> Phenylacetic acid + Ammonia (R02540, EC 3.5.1.4). Catalysed by amidase: AJAP_04390, AJAP_16720, AJAP_17890, AJAP_23790, amiE (AJAP_30055), AJAP_33500, amiB (AJAP_37520).
- L-Phenylalanine => 2-Phenylacetamide. L-Phenylalanine + Oxygen <=> 2-Phenylacetamide + CO2 (R00698, EC 1.11.1.21). Catalysed by catalase-peroxidase: katG1 (AJAP_08455), katG2 (AJAP_17485).
- Phenethylamine <=> Phenylacetaldehyde. Phenethylamine + Oxygen + H2O <=> Phenylacetaldehyde + Ammonia + Hydrogen peroxide (R02613, EC 1.4.3.21). Catalysed by primary-amine oxidase: AJAP_21205.
- Phenylethyl alcohol <=> Phenylacetaldehyde. Phenylethyl alcohol + NAD+ <=> Phenylacetaldehyde + NADH + H+ (R02611, EC 1.1.1.90). Catalysed by aryl-alcohol dehydrogenase: AJAP_28520.
